GMP biosynthesis in Nothoprocta pentlandii

Class: Purine metabolism. Proteins placed by automatic annotation (unreviewed entries).

Sub-pathway: GMP from XMP (L-Gln route)
Step 1 of 1: GMP synthase (glutamine-hydrolyzing) (EC 6.3.5.2). Genes: Gmps (NOTPEN_R02029, A0A7K6ZY68)
  XMP + L-glutamine + ATP + H2O = GMP + L-glutamate + AMP + diphosphate + 2 H(+) [RHEA:11680]
